L-arginine degradation via ADI pathway in BD1-7 clade bacterium

Class: Amino-acid degradation. Proteins placed by automatic annotation (unreviewed entries).

Sub-pathway: carbamoyl phosphate from L-arginine
Step 1 of 2: arginine deiminase (EC 3.5.3.6). Genes: arcA_2 (OPDIPICF_01502, A0A5S9NUX7)
  L-arginine + H2O = L-citrulline + NH4(+) [RHEA:19597]
